Isoleucine, leucine, valine biosynthesis in Edwardsiella ictaluri 93-146

Genome GCF_000022885.2 (Gammaproteobacteria); 11 of 11 orthologous groups present.

- IlvA, Threonine deaminase (COG1171; EC 4.3.1.19): NT01EI_RS00335 (WP_015869562.1, 514 aa), NT01EI_RS15470 (WP_015872736.1, 399 aa)
  L-threonine = 2-oxobutanoate + NH4(+)
- IlvB, Acetolactate synthase large subunit (COG0028; EC 2.2.1.6): NT01EI_RS00315 (WP_015869558.1, 549 aa), NT01EI_RS03215 (WP_015870137.1, 572 aa), NT01EI_RS18460 (WP_015871973.1, 387 aa)
  2 pyruvate + H(+) = (2S)-2-acetolactate + CO2
- IlvH, Acetolactate synthase small subunit (COG0440; EC 2.2.1.6): NT01EI_RS03220 (WP_015870138.1, 163 aa)
  2 pyruvate + H(+) = (2S)-2-acetolactate + CO2
- IlvC, Ketol-acid reductoisomerase (COG0059; EC 1.1.1.86): NT01EI_RS00345 (WP_015869564.1, 492 aa)
  (1) (2R)-2,3-dihydroxy-3-methylbutanoate + NADP(+) = (2S)-2-acetolactate + NADPH + H(+). (2) (2R,3R)-2,3-dihydroxy-3-methylpentanoate + NADP(+) = (S)-2-ethyl-2-hydroxy-3-oxobutanoate + NADPH + H(+)
- IlvD, Dihydroxyacid dehydratase (COG0129; EC 4.2.1.9): NT01EI_RS00330 (WP_015869561.1, 616 aa), NT01EI_RS07100 (WP_015870950.1, 606 aa)
  (2R)-2,3-dihydroxy-3-methylbutanoate = 3-methyl-2-oxobutanoate + H2O
- LeuA, Isopropylmalate synthase (COG0119; EC 2.3.3.13): NT01EI_RS03200 (WP_015870134.1, 526 aa), NT01EI_RS06105 (WP_015870723.1, 303 aa), NT01EI_RS09475 (WP_015871470.1, 314 aa)
  3-methyl-2-oxobutanoate + acetyl-CoA + H2O = (2S)-2-isopropylmalate + CoA + H(+)
- LeuC, 3-isopropylmalate dehydratase large subunit (COG0065; EC 4.2.1.33): NT01EI_RS03190 (WP_015870132.1, 471 aa), NT01EI_RS09480 (WP_015871471.1, 421 aa)
  (2R,3S)-3-isopropylmalate = (2S)-2-isopropylmalate
- LeuD, 3-isopropylmalate dehydratase small subunit (COG0066; EC 4.2.1.33): NT01EI_RS03185 (WP_015870131.1, 200 aa), NT01EI_RS09485 (WP_015871472.1, 167 aa)
  (2R,3S)-3-isopropylmalate = (2S)-2-isopropylmalate
- IlvE, Branched-chain amino acid aminotransferase (COG0115; EC 2.6.1.42): NT01EI_RS00325 (WP_015869560.1, 309 aa), NT01EI_RS10310 (WP_015871655.1, 270 aa)
  L-leucine + 2-oxoglutarate = 4-methyl-2-oxopentanoate + L-glutamate
- AspB, Alanine aminotransferase (COG0436; EC 2.6.1.2): NT01EI_RS11665 (WP_015871958.1, 406 aa)
  L-alanine + 2-oxoglutarate = pyruvate + L-glutamate
- TyrB, Aromatic amino acid transferase (COG1448; EC 2.6.1.57): NT01EI_RS06055 (WP_015870712.1, 397 aa), NT01EI_RS15510 (WP_015872744.1, 400 aa)
  an aromatic L-alpha-amino acid + 2-oxoglutarate = an aromatic oxo-acid + L-glutamate
